D-glucarate degradation in Azohydromonas caseinilytica

Class: Carbohydrate acid metabolism. Proteins placed by automatic annotation (unreviewed entries).

Sub-pathway: 2,5-dioxopentanoate from D-glucarate
Step 1 of 2: glucarate dehydratase (EC 4.2.1.40). Genes: gudD (HHL10_13185, A0A848F735), gudD (HHL10_22300, A0A848FBY6)
  D-glucarate = 5-dehydro-4-deoxy-D-glucarate + H2O [RHEA:14573]
Step 2 of 2: 5-dehydro-4-deoxyglucarate dehydratase (EC 4.2.1.41). Genes: kdgD (HHL10_13190, A0A848F9J7)
  5-dehydro-4-deoxy-D-glucarate + H(+) = 2,5-dioxopentanoate + CO2 + H2O [RHEA:24608]
